# Endonuclease G, mitochondrial (ENDOG, UniProt A4IFL3)

Organism: Bos taurus
EC: 3.1.30.-

## Function
Cleaves DNA at double-stranded (DG)n.(DC)n and at single-stranded (DC)n tracts. In addition to deoxyribonuclease activities, also has ribonuclease (RNase) and RNase H activities. Capable of generating the RNA primers required by DNA polymerase gamma to initiate replication of mitochondrial DNA.